Organism: Chroicocephalus maculipennis. Proteins placed by automatic annotation (unreviewed entries).

Sub-pathway: FMN from riboflavin (ATP route)
Step 1 of 1: riboflavin kinase (EC 2.7.1.26). Genes: Rfk (CHRMAC_R05591, A0A7K5NYU2)
  riboflavin + ATP = FMN + ADP + H(+) [RHEA:14357]

Pathway: FMN biosynthesis (cofactor biosynthesis) in Chroicocephalus maculipennis.
